Pathway: Brassinosteroid biosynthesis - Ricinus communis (castor bean)
KEGG pathway rcu00905
Organism: Ricinus communis (castor bean) (Eukaryotes > Plants > Eudicots > Spurge family)
Genes are placed on KEGG's reference pathway by orthology. The organism may not use every step.
Class: Metabolism > Metabolism of terpenoids and polyketides

## Castasterone biosynthesis, plants, campesterol => castasterone (module M00371, complete in this genome)
1) Campesterol => 22alpha-Hydroxy-campesterol. Campesterol + Oxygen + [Reduced NADPH---hemoprotein reductase] <=> 22alpha-Hydroxy-campesterol + [Oxidized NADPH---hemoprotein reductase] + H2O (R07445, EC 1.14.14.178). Catalysed by steroid 22S-hydroxylase: 8273425; steroid 22S-hydroxylase: 8260354, 8288322.
2) 22alpha-Hydroxy-campesterol => (22S)-22-Hydroxycampest-4-en-3-one. 22alpha-Hydroxy-campesterol + [Reduced NADPH---hemoprotein reductase] + Oxygen <=> (22S)-22-Hydroxycampest-4-en-3-one + [Oxidized NADPH---hemoprotein reductase] + 2 H2O (R07446, EC 1.14.19.79). Catalysed by 3beta,22alpha-dihydroxysteroid 3-dehydrogenase: 8261035.
3) (22S)-22-Hydroxycampest-4-en-3-one => 22alpha-Hydroxy-5alpha-campestan-3-one. (22S)-22-Hydroxycampest-4-en-3-one + NADPH + H+ <=> 22alpha-Hydroxy-5alpha-campestan-3-one + NADP+ (R07447, EC 1.3.1.22). Catalysed by steroid 5-alpha-reductase: 8273440.
4) 22alpha-Hydroxy-5alpha-campestan-3-one => 3-Dehydro-6-deoxoteasterone. 22alpha-Hydroxy-5alpha-campestan-3-one + [Reduced NADPH---hemoprotein reductase] + Oxygen <=> 3-Dehydro-6-deoxoteasterone + [Oxidized NADPH---hemoprotein reductase] + H2O (R07791, EC 1.14.14.147). Catalysed by 3-epi-6-deoxocathasterone 23-monooxygenase: 8279118; 3-epi-6-deoxocathasterone 23-monooxygenase: 8266971.
5) 3-Dehydro-6-deoxoteasterone <=> 6-Deoxotyphasterol. Reaction R07473. No gene is listed for this step.
6) 6-Deoxotyphasterol => 6-Deoxocastasterone. 6-Deoxotyphasterol + NADPH + H+ + Oxygen <=> 6-Deoxocastasterone + NADP+ + H2O (R07474, EC 1.14.-.-). Catalysed by typhasterol/6-deoxotyphasterol 2alpha-hydroxylase: 8281723.
7) 6-Deoxocastasterone => 6alpha-Hydroxycastasterone. 6-Deoxocastasterone + Oxygen + [Reduced NADPH---hemoprotein reductase] <=> 6alpha-Hydroxycastasterone + H2O + [Oxidized NADPH---hemoprotein reductase] (R07450, EC 1.14.14.179). Catalysed by brassinosteroid 6-oxygenase: 8277307.
8) 6alpha-Hydroxycastasterone => Castasterone. 6alpha-Hydroxycastasterone + Oxygen + [Reduced NADPH---hemoprotein reductase] <=> Castasterone + 2 H2O + [Oxidized NADPH---hemoprotein reductase] (R07451, EC 1.14.14.179). Catalysed by brassinosteroid 6-oxygenase: 8277307.

## Further reactions
  Campest-4-en-3-one => 5alpha-Campestan-3-one. Campest-4-en-3-one + NADPH + H+ <=> 5alpha-Campestan-3-one + NADP+ (R07429, EC 1.3.1.22). Catalysed by steroid 5-alpha-reductase: 8273440.
  5alpha-Campestan-3-one => 22alpha-Hydroxy-5alpha-campestan-3-one. 5alpha-Campestan-3-one + Oxygen + [Reduced NADPH---hemoprotein reductase] <=> 22alpha-Hydroxy-5alpha-campestan-3-one + [Oxidized NADPH---hemoprotein reductase] + H2O (R07453, EC 1.14.14.178). Catalysed by steroid 22S-hydroxylase: 8273425; steroid 22S-hydroxylase: 8260354, 8288322.
  6-Deoxocathasterone => 6-Deoxoteasterone. 6-Deoxocathasterone + Oxygen <=> 6-Deoxoteasterone + H2O (R07448, EC 1.14.-.-). Catalysed by 3-epi-6-deoxocathasterone 23-monooxygenase: 8279118; 3-epi-6-deoxocathasterone 23-monooxygenase: 8266971.
  3-Dehydro-6-deoxoteasterone => 3-Dehydroteasterone. 3-Dehydro-6-deoxoteasterone + 2 Oxygen + 2 [Reduced NADPH---hemoprotein reductase] <=> 3-Dehydroteasterone + 3 H2O + 2 [Oxidized NADPH---hemoprotein reductase] (R07457, EC 1.14.14.179). Catalysed by brassinosteroid 6-oxygenase: 8277307.
  Typhasterol => Castasterone. Typhasterol + NADPH + H+ + Oxygen <=> Castasterone + NADP+ + H2O (R07470, EC 1.14.-.-). Catalysed by typhasterol/6-deoxotyphasterol 2alpha-hydroxylase: 8281723.
  Brassinolide <=> 26-Hydroxybrassinolide (R09762, EC 1.14.-.-). Catalysed by PHYB activation tagged suppressor 1: 8269549.
  Castasterone <=> 26-Hydroxycastasterone (R09761, EC 1.14.-.-). Catalysed by PHYB activation tagged suppressor 1: 8269549.
  6-Deoxoteasterone => Teasterone. 6-Deoxoteasterone + 2 Oxygen + 2 [Reduced NADPH---hemoprotein reductase] <=> Teasterone + 3 H2O + 2 [Oxidized NADPH---hemoprotein reductase] (R07455, EC 1.14.14.179). Catalysed by brassinosteroid 6-oxygenase: 8277307.
  6-Deoxoteasterone <=> 3-Dehydro-6-deoxoteasterone. 6-Deoxoteasterone + [Reduced NADPH---hemoprotein reductase] + Oxygen <=> 3-Dehydro-6-deoxoteasterone + [Oxidized NADPH---hemoprotein reductase] + 2 H2O (R12965, EC 1.14.19.79). Catalysed by 3beta,22alpha-dihydroxysteroid 3-dehydrogenase: 8261035.
  3-epi-6-Deoxocathasterone => 6-Deoxotyphasterol. 3-epi-6-Deoxocathasterone + [Reduced NADPH---hemoprotein reductase] + Oxygen <=> 6-Deoxotyphasterol + [Oxidized NADPH---hemoprotein reductase] + H2O (R07792, EC 1.14.14.147). Catalysed by 3-epi-6-deoxocathasterone 23-monooxygenase: 8279118; 3-epi-6-deoxocathasterone 23-monooxygenase: 8266971.
  6-Deoxotyphasterol => Typhasterol. 6-Deoxotyphasterol + 2 Oxygen + 2 [Reduced NADPH---hemoprotein reductase] <=> Typhasterol + 3 H2O + 2 [Oxidized NADPH---hemoprotein reductase] (R07458, EC 1.14.14.179). Catalysed by brassinosteroid 6-oxygenase: 8277307.
  Campestanol => 6-Deoxocathasterone. Campestanol + Oxygen + [Reduced NADPH---hemoprotein reductase] <=> 6-Deoxocathasterone + [Oxidized NADPH---hemoprotein reductase] + H2O (R07454, EC 1.14.14.178). Catalysed by steroid 22S-hydroxylase: 8273425; steroid 22S-hydroxylase: 8260354, 8288322.
  6-Oxocampestanol => Cathasterone. 6-Oxocampestanol + Oxygen + NADPH <=> Cathasterone + NADP+ + H2O (R07430, EC 1.14.13.-). Catalysed by steroid 22S-hydroxylase: 8273425.
  Cathasterone => Teasterone. Cathasterone + Oxygen + Reduced acceptor <=> Teasterone + H2O + Acceptor (R07431, EC 1.14.-.-). Catalysed by 3-epi-6-deoxocathasterone 23-monooxygenase: 8279118; 3-epi-6-deoxocathasterone 23-monooxygenase: 8266971.
  Campest-4-en-3-one => (22S)-22-Hydroxycampest-4-en-3-one. Campest-4-en-3-one + Oxygen + [Reduced NADPH---hemoprotein reductase] <=> (22S)-22-Hydroxycampest-4-en-3-one + [Oxidized NADPH---hemoprotein reductase] + H2O (R07452, EC 1.14.14.178). Catalysed by steroid 22S-hydroxylase: 8273425; steroid 22S-hydroxylase: 8260354, 8288322.
  (22S)-22-Hydroxycampest-4-en-3-one => (22R,23R)-22,23-Dihydroxy-campest-4-en-3-one. (22S)-22-Hydroxycampest-4-en-3-one + [Reduced NADPH---hemoprotein reductase] + Oxygen <=> (22R,23R)-22,23-Dihydroxy-campest-4-en-3-one + [Oxidized NADPH---hemoprotein reductase] + H2O (R07787, EC 1.14.14.147). Catalysed by 3-epi-6-deoxocathasterone 23-monooxygenase: 8279118; 3-epi-6-deoxocathasterone 23-monooxygenase: 8266971.
  22alpha-Hydroxy-campesterol => (22R,23R)-22,23-Dihydroxycampesterol. 22alpha-Hydroxy-campesterol + [Reduced NADPH---hemoprotein reductase] + Oxygen <=> (22R,23R)-22,23-Dihydroxycampesterol + [Oxidized NADPH---hemoprotein reductase] + H2O (R07786, EC 1.14.14.147). Catalysed by 3-epi-6-deoxocathasterone 23-monooxygenase: 8279118; 3-epi-6-deoxocathasterone 23-monooxygenase: 8266971.

## Modules complete in this genome
  Castasterone biosynthesis, plants, campesterol => castasterone (M00371)
